Nucleotide salvage pathway in Pseudomonas fluorescens F113
Subsystem of AGORA2 Pseudomonas fluorescens F113, a genome-scale metabolic model of Pseudomonas fluorescens F113, version 2.01. It holds 4 reactions and 4 genes.
Reactions are grouped by the subsystem they have in other AGORA2 strains.

- Adenine + 5-Phospho-alpha-D-ribose 1-diphosphate => AMP + Diphosphate in the cytoplasm. Adenine Phosphoribosyltransferase (EC 2.4.2.7, 2.4.2.8), encoded by PSF113_RS50775.
- Guanine + 5-Phospho-alpha-D-ribose 1-diphosphate => GMP + Diphosphate in the cytoplasm. Guanine Phosphoribosyltransferase (EC 2.4.2.22, 2.4.2.7, 2.4.2.8), encoded by PSF113_RS55355.
- Hypoxanthine + 5-Phospho-alpha-D-ribose 1-diphosphate => IMP + Diphosphate in the cytoplasm. Hypoxanthine Phosphoribosyltransferase (Hypoxanthine) (EC 2.4.2.8), encoded by PSF113_RS55355.
- 5-Phospho-alpha-D-ribose 1-diphosphate + uracil => Diphosphate + UMP in the cytoplasm. uracil phosphoribosyltransferase (EC 2.4.2.9), encoded by (PSF113_RS58495 or PSF113_RS55360) and PSF113_RS58495.